Carotenoid biosynthesis in Chlorella ohadii
Subsystem of Chlorella Ohadii GEM (fayazsoleymani/c_ohadii_GEM), a genome-scale metabolic model of Chlorella ohadii. It holds 5 reactions and 12 genes.

1. (5Z)-(15S)-11alpha-hydroxy-9,15-dioxoprostanoate:NAD+ delta13-oxidoreductase (R04556)
   15-dehydro-prostaglandin E2 + H+ + NADH → (5Z)-(15S)-11-alpha-hydroxy-9,15-dioxoprostanoate + NAD+  (peroxisome)
   Genes: KAI7836942.1

2. octadecanoyl-[acp]:NAD+ trans-2-oxidoreductase (R07765)
   (2E)-Octadecenoyl-[acp] + H+ + NADH → Stearoyl-ACPs + NAD+  (chloroplast)
   Genes: KAI7843055.1

3. SLIME reaction (SLIMEr_1)
   palmitate → FA 16:0 chain + fatty acid backbone  (cytoplasm)

4. dodecanoyl-[acp]:NADP+ trans-2-oxidoreductase (R04725)
   NADPH + H+ + trans-Dodec-2-enoyl-[acp] → NADP+ + Dodecanoyl-[acyl-carrier protein]  (cytoplasm)
   Genes: KAI7836141.1 or (KAI7835373.1 and KAI7839836.1 and KAI7841988.1) or KAI7843055.1 or KAI7844434.1 or KAI7836759.1 or KAI7836957.1 or KAI7843303.1

5. diphosphate:fructose-6-phosphate 1-phosphotransferase;diphosphatemdashfructose-6-phosphate 1-phosphotransferase (2.7.1.90-RXN), EC 2.7.1.90
   diphosphate + 6-O-phosphonato-beta-D-fructofuranose → phosphate + H+ + 1,6-di-O-phosphonato-beta-D-fructofuranose  (cytoplasm)
   Genes: KAI7839309.1 or KAI7839314.1
   KEGG R00764 Closed in the default model.

Genes: KAI7836942.1, KAI7843055.1, KAI7836141.1, KAI7835373.1, KAI7839836.1, KAI7841988.1, KAI7844434.1, KAI7836759.1, KAI7836957.1, KAI7843303.1, KAI7839309.1, KAI7839314.1